Purine nucleoside salvage in Chiayiivirga flava

Class: Purine metabolism. Proteins placed by automatic annotation (unreviewed entries).

Member: purine-nucleoside phosphorylase (EC 2.4.2.1). Genes: HNQ52_000490 (A0A7W8D308)
  a purine D-ribonucleoside + phosphate = a purine nucleobase + alpha-D-ribose 1-phosphate [RHEA:19805]
